A KEGG organism pathway
Organism: Scophthalmus maximus (turbot) (Eukaryotes > Animals > Fishes > other Teleostei)
Derived from the reference map by orthology, which does not show that the pathway is active here.

Reaction sequence 1:
Step 1: Palmitoyl-CoA => trans-Hexadec-2-enoyl-CoA. Palmitoyl-CoA + FAD <=> trans-Hexadec-2-enoyl-CoA + FADH2 (R01279, EC 1.3.3.6, 1.3.8.7, 1.3.8.8, 1.3.8.9). Catalysed by acyl-CoA oxidase: acox3 (118299610), acox1 (118313186); acyl-CoA dehydrogenase: acadm (118310497); long-chain-acyl-CoA dehydrogenase: acadl (118299151); very long chain acyl-CoA dehydrogenase: acadvl (118317852).
Step 2: trans-Hexadec-2-enoyl-CoA <=> (S)-3-Hydroxyhexadecanoyl-CoA. (S)-3-Hydroxyhexadecanoyl-CoA <=> trans-Hexadec-2-enoyl-CoA + H2O (R04738, EC 4.2.1.17). Catalysed by enoyl-CoA hydratase: echs1 (118283780); enoyl-CoA hydratase / 3-hydroxyacyl-CoA dehydrogenase / 3,2-trans-enoyl-CoA isomerase: ehhadh (118282583); enoyl-CoA hydratase / long-chain 3-hydroxyacyl-CoA dehydrogenase: hadhab (118285946).
Step 3: (S)-3-Hydroxyhexadecanoyl-CoA <=> 3-Oxopalmitoyl-CoA. (S)-3-Hydroxyhexadecanoyl-CoA + NAD+ <=> 3-Oxopalmitoyl-CoA + NADH + H+ (R04737, EC 1.1.1.211, 1.1.1.35). Catalysed by 3-hydroxyacyl-CoA dehydrogenase: hadh (118311850); enoyl-CoA hydratase / 3-hydroxyacyl-CoA dehydrogenase / 3,2-trans-enoyl-CoA isomerase: ehhadh; enoyl-CoA hydratase / long-chain 3-hydroxyacyl-CoA dehydrogenase: hadhab.
Step 4: 3-Oxopalmitoyl-CoA <=> Tetradecanoyl-CoA + Acetyl-CoA. Tetradecanoyl-CoA + Acetyl-CoA <=> CoA + 3-Oxopalmitoyl-CoA (R03991, EC 2.3.1.16). Catalysed by acetyl-CoA acyltransferase 2: acaa2 (118313372); acetyl-CoA acyltransferase: hadhb (118290396); acetyl-CoA acyltransferase 1: acaa1 (118312801).
Step 5: Tetradecanoyl-CoA => trans-Tetradec-2-enoyl-CoA. Tetradecanoyl-CoA + FAD <=> trans-Tetradec-2-enoyl-CoA + FADH2 (R03990, EC 1.3.3.6, 1.3.8.7, 1.3.8.8, 1.3.8.9). Catalysed by acyl-CoA oxidase: acox3, acox1; acyl-CoA dehydrogenase: acadm; long-chain-acyl-CoA dehydrogenase: acadl; very long chain acyl-CoA dehydrogenase: acadvl.
Step 6: trans-Tetradec-2-enoyl-CoA <=> (S)-3-Hydroxytetradecanoyl-CoA. (S)-3-Hydroxytetradecanoyl-CoA <=> trans-Tetradec-2-enoyl-CoA + H2O (R04740, EC 4.2.1.17). Catalysed by enoyl-CoA hydratase: echs1; enoyl-CoA hydratase / 3-hydroxyacyl-CoA dehydrogenase / 3,2-trans-enoyl-CoA isomerase: ehhadh; enoyl-CoA hydratase / long-chain 3-hydroxyacyl-CoA dehydrogenase: hadhab.
Step 7: (S)-3-Hydroxytetradecanoyl-CoA <=> 3-Oxotetradecanoyl-CoA. (S)-3-Hydroxytetradecanoyl-CoA + NAD+ <=> 3-Oxotetradecanoyl-CoA + NADH (R04739, EC 1.1.1.211, 1.1.1.35). Catalysed by 3-hydroxyacyl-CoA dehydrogenase: hadh; enoyl-CoA hydratase / 3-hydroxyacyl-CoA dehydrogenase / 3,2-trans-enoyl-CoA isomerase: ehhadh; enoyl-CoA hydratase / long-chain 3-hydroxyacyl-CoA dehydrogenase: hadhab.
Step 8: 3-Oxotetradecanoyl-CoA <=> Lauroyl-CoA + Acetyl-CoA. Lauroyl-CoA + Acetyl-CoA <=> CoA + 3-Oxotetradecanoyl-CoA (R03858, EC 2.3.1.16). Catalysed by acetyl-CoA acyltransferase 2: acaa2; acetyl-CoA acyltransferase: hadhb; acetyl-CoA acyltransferase 1: acaa1.
Step 9: Lauroyl-CoA => 2-trans-Dodecenoyl-CoA. Lauroyl-CoA + FAD <=> 2-trans-Dodecenoyl-CoA + FADH2 (R03857, EC 1.3.3.6, 1.3.8.7, 1.3.8.8). Catalysed by acyl-CoA oxidase: acox3, acox1; acyl-CoA dehydrogenase: acadm; long-chain-acyl-CoA dehydrogenase: acadl.
Step 10: 2-trans-Dodecenoyl-CoA <=> (S)-3-Hydroxydodecanoyl-CoA. (S)-3-Hydroxydodecanoyl-CoA <=> 2-trans-Dodecenoyl-CoA + H2O (R04170, EC 4.2.1.17). Catalysed by enoyl-CoA hydratase: echs1; enoyl-CoA hydratase / 3-hydroxyacyl-CoA dehydrogenase / 3,2-trans-enoyl-CoA isomerase: ehhadh; enoyl-CoA hydratase / long-chain 3-hydroxyacyl-CoA dehydrogenase: hadhab.
Step 11: (S)-3-Hydroxydodecanoyl-CoA <=> 3-Oxododecanoyl-CoA. (S)-3-Hydroxydodecanoyl-CoA + NAD+ <=> 3-Oxododecanoyl-CoA + NADH + H+ (R04741, EC 1.1.1.211, 1.1.1.35). Catalysed by 3-hydroxyacyl-CoA dehydrogenase: hadh; enoyl-CoA hydratase / 3-hydroxyacyl-CoA dehydrogenase / 3,2-trans-enoyl-CoA isomerase: ehhadh; enoyl-CoA hydratase / long-chain 3-hydroxyacyl-CoA dehydrogenase: hadhab.
Step 12: 3-Oxododecanoyl-CoA <=> Decanoyl-CoA + Acetyl-CoA. Decanoyl-CoA + Acetyl-CoA <=> CoA + 3-Oxododecanoyl-CoA (R04742, EC 2.3.1.16). Catalysed by acetyl-CoA acyltransferase 2: acaa2; acetyl-CoA acyltransferase: hadhb; acetyl-CoA acyltransferase 1: acaa1.
Step 13: Decanoyl-CoA => trans-Dec-2-enoyl-CoA. Decanoyl-CoA + FAD <=> trans-Dec-2-enoyl-CoA + FADH2 (R04754, EC 1.3.3.6, 1.3.8.7, 1.3.8.8). Catalysed by acyl-CoA oxidase: acox3, acox1; acyl-CoA dehydrogenase: acadm; long-chain-acyl-CoA dehydrogenase: acadl.
Step 14: trans-Dec-2-enoyl-CoA <=> (S)-Hydroxydecanoyl-CoA. (S)-Hydroxydecanoyl-CoA <=> trans-Dec-2-enoyl-CoA + H2O (R04744, EC 4.2.1.17). Catalysed by enoyl-CoA hydratase: echs1; enoyl-CoA hydratase / 3-hydroxyacyl-CoA dehydrogenase / 3,2-trans-enoyl-CoA isomerase: ehhadh; enoyl-CoA hydratase / long-chain 3-hydroxyacyl-CoA dehydrogenase: hadhab.
Step 15: (S)-Hydroxydecanoyl-CoA <=> 3-Oxodecanoyl-CoA. (S)-Hydroxydecanoyl-CoA + NAD+ <=> 3-Oxodecanoyl-CoA + NADH + H+ (R04743, EC 1.1.1.211, 1.1.1.35). Catalysed by 3-hydroxyacyl-CoA dehydrogenase: hadh; enoyl-CoA hydratase / 3-hydroxyacyl-CoA dehydrogenase / 3,2-trans-enoyl-CoA isomerase: ehhadh; enoyl-CoA hydratase / long-chain 3-hydroxyacyl-CoA dehydrogenase: hadhab.
Step 16: 3-Oxodecanoyl-CoA <=> Octanoyl-CoA + Acetyl-CoA. Octanoyl-CoA + Acetyl-CoA <=> CoA + 3-Oxodecanoyl-CoA (R03778, EC 2.3.1.16). Catalysed by acetyl-CoA acyltransferase 2: acaa2; acetyl-CoA acyltransferase: hadhb; acetyl-CoA acyltransferase 1: acaa1.
Step 17: Octanoyl-CoA => trans-Oct-2-enoyl-CoA. Octanoyl-CoA + FAD <=> trans-Oct-2-enoyl-CoA + FADH2 (R03777, EC 1.3.3.6, 1.3.8.7, 1.3.8.8). Catalysed by acyl-CoA oxidase: acox3, acox1; acyl-CoA dehydrogenase: acadm; long-chain-acyl-CoA dehydrogenase: acadl.
Step 18: trans-Oct-2-enoyl-CoA <=> (S)-3-Hydroxyoctanoyl-CoA. (S)-3-Hydroxyoctanoyl-CoA <=> trans-Oct-2-enoyl-CoA + H2O (R04746, EC 4.2.1.17). Catalysed by enoyl-CoA hydratase: echs1; enoyl-CoA hydratase / 3-hydroxyacyl-CoA dehydrogenase / 3,2-trans-enoyl-CoA isomerase: ehhadh; enoyl-CoA hydratase / long-chain 3-hydroxyacyl-CoA dehydrogenase: hadhab.
Step 19: (S)-3-Hydroxyoctanoyl-CoA <=> 3-Oxooctanoyl-CoA. (S)-3-Hydroxyoctanoyl-CoA + NAD+ <=> 3-Oxooctanoyl-CoA + NADH + H+ (R04745, EC 1.1.1.211, 1.1.1.35). Catalysed by 3-hydroxyacyl-CoA dehydrogenase: hadh; enoyl-CoA hydratase / 3-hydroxyacyl-CoA dehydrogenase / 3,2-trans-enoyl-CoA isomerase: ehhadh; enoyl-CoA hydratase / long-chain 3-hydroxyacyl-CoA dehydrogenase: hadhab.
Step 20: 3-Oxooctanoyl-CoA <=> Hexanoyl-CoA + Acetyl-CoA. Hexanoyl-CoA + Acetyl-CoA <=> CoA + 3-Oxooctanoyl-CoA (R04747, EC 2.3.1.16). Catalysed by acetyl-CoA acyltransferase 2: acaa2; acetyl-CoA acyltransferase: hadhb; acetyl-CoA acyltransferase 1: acaa1.
Step 21: Hexanoyl-CoA => trans-Hex-2-enoyl-CoA. Hexanoyl-CoA + FAD <=> trans-Hex-2-enoyl-CoA + FADH2 (R04751, EC 1.3.3.6, 1.3.8.1, 1.3.8.5, 1.3.8.7, 1.3.8.8). Catalysed by acyl-CoA oxidase: acox3, acox1; butyryl-CoA dehydrogenase: acads (118301628); acyl-CoA dehydrogenase: acadm; long-chain-acyl-CoA dehydrogenase: acadl; short-chain 2-methylacyl-CoA dehydrogenase: acadsb (118287516).
Step 22: trans-Hex-2-enoyl-CoA <=> (S)-Hydroxyhexanoyl-CoA. (S)-Hydroxyhexanoyl-CoA <=> trans-Hex-2-enoyl-CoA + H2O (R04749, EC 4.2.1.17). Catalysed by enoyl-CoA hydratase: echs1; enoyl-CoA hydratase / 3-hydroxyacyl-CoA dehydrogenase / 3,2-trans-enoyl-CoA isomerase: ehhadh; enoyl-CoA hydratase / long-chain 3-hydroxyacyl-CoA dehydrogenase: hadhab.
Step 23: (S)-Hydroxyhexanoyl-CoA <=> 3-Oxohexanoyl-CoA. (S)-Hydroxyhexanoyl-CoA + NAD+ <=> 3-Oxohexanoyl-CoA + NADH + H+ (R04748, EC 1.1.1.211, 1.1.1.35). Catalysed by 3-hydroxyacyl-CoA dehydrogenase: hadh; enoyl-CoA hydratase / 3-hydroxyacyl-CoA dehydrogenase / 3,2-trans-enoyl-CoA isomerase: ehhadh; enoyl-CoA hydratase / long-chain 3-hydroxyacyl-CoA dehydrogenase: hadhab.
Step 24: 3-Oxohexanoyl-CoA <=> Butanoyl-CoA + Acetyl-CoA. Acetyl-CoA + Butanoyl-CoA <=> CoA + 3-Oxohexanoyl-CoA (R01177, EC 2.3.1.16, 2.3.1.9). Catalysed by acetyl-CoA C-acetyltransferase: acat2 (118290119), 118300893, 124849333; acetyl-CoA acyltransferase 2: acaa2; acetyl-CoA acyltransferase: hadhb; acetyl-CoA acyltransferase 1: acaa1.
Step 25: Butanoyl-CoA => Crotonoyl-CoA. Butanoyl-CoA + FAD <=> FADH2 + Crotonoyl-CoA (R01175, EC 1.3.3.6, 1.3.8.1, 1.3.8.7). Catalysed by acyl-CoA oxidase: acox3, acox1; butyryl-CoA dehydrogenase: acads; acyl-CoA dehydrogenase: acadm; short-chain 2-methylacyl-CoA dehydrogenase: acadsb.
Step 26: Crotonoyl-CoA <=> (S)-3-Hydroxybutanoyl-CoA. (S)-3-Hydroxybutanoyl-CoA <=> Crotonoyl-CoA + H2O (R03026, EC 4.2.1.17). Catalysed by enoyl-CoA hydratase: echs1; enoyl-CoA hydratase / 3-hydroxyacyl-CoA dehydrogenase / 3,2-trans-enoyl-CoA isomerase: ehhadh; enoyl-CoA hydratase / long-chain 3-hydroxyacyl-CoA dehydrogenase: hadhab.
Step 27: (S)-3-Hydroxybutanoyl-CoA <=> Acetoacetyl-CoA. (S)-3-Hydroxybutanoyl-CoA + NAD+ <=> Acetoacetyl-CoA + NADH + H+ (R01975, EC 1.1.1.35). Catalysed by 3-hydroxyacyl-CoA dehydrogenase: hadh; enoyl-CoA hydratase / 3-hydroxyacyl-CoA dehydrogenase / 3,2-trans-enoyl-CoA isomerase: ehhadh.
Step 28: Acetoacetyl-CoA <=> Acetyl-CoA. 2 Acetyl-CoA <=> CoA + Acetoacetyl-CoA (R00238, EC 2.3.1.16, 2.3.1.9). Catalysed by acetyl-CoA C-acetyltransferase: acat2, 118300893, 124849333; acetyl-CoA acyltransferase 2: acaa2; acetyl-CoA acyltransferase: hadhb; acetyl-CoA acyltransferase 1: acaa1.

Further reactions:
Hexadecanoic acid <=> Palmitoyl-CoA. ATP + Hexadecanoic acid + CoA <=> AMP + Palmitoyl-CoA + Diphosphate (R01280, EC 6.2.1.3). Catalysed by long-chain-fatty-acid---CoA ligase: acsl5 (118287963), acsl3a (118298894), acsl6 (118301028), acsl3b (118311236), acsl1a (118311984), acsl2 (118313830), 118319213, acsl4a (118319495); long-chain-fatty-acid---CoA ligase: 118313753, acsbg2 (118318181).
L-Palmitoylcarnitine => Palmitoyl-CoA. Palmitoyl-CoA + L-Carnitine <=> CoA + L-Palmitoylcarnitine (R01923, EC 2.3.1.21). Catalysed by carnitine O-palmitoyltransferase 1, liver isoform: 118287970, cpt1a2b (118288307), cpt1b (118315531), cpt1ab (118315722); carnitine O-palmitoyltransferase 2: cpt2 (118318239).
Glutaryl-CoA => Crotonoyl-CoA. Glutaryl-CoA + FAD <=> FADH2 + Crotonoyl-CoA + CO2 (R02487, EC 1.3.8.6). Catalysed by glutaryl-CoA dehydrogenase: gcdhb (118289259), gcdha (118312007).
cis,cis-3,6-Dodecadienoyl-CoA <=> trans,cis-Lauro-2,6-dienoyl-CoA (R04756, EC 5.3.3.8). Catalysed by enoyl-CoA hydratase / 3-hydroxyacyl-CoA dehydrogenase / 3,2-trans-enoyl-CoA isomerase: ehhadh; Delta3-Delta2-enoyl-CoA isomerase: eci1 (118289209); Delta3-Delta2-enoyl-CoA isomerase: eci2 (118291225).
Primary alcohol <=> Aldehyde. Primary alcohol + NAD+ <=> Aldehyde + NADH + H+ (R00623, EC 1.1.1.1). Catalysed by S-(hydroxymethyl)glutathione dehydrogenase / alcohol dehydrogenase: 118285986, 118285987, 118319296, 118319297.
Aldehyde <=> Fatty acid. Aldehyde + NAD+ + H2O <=> Fatty acid + NADH + H+ (R00631, EC 1.2.1.3). Catalysed by aldehyde dehydrogenase (NAD+): aldh16a1 (118288181), 118299592, aldh3a2b (118300492), 118302465; aldehyde dehydrogenase family 9 member A1: aldh9a1b (118310541), aldh9a1a.1 (118317948); aldehyde dehydrogenase family 7 member A1: aldh7a1 (118317979).
Fatty acid => omega-Hydroxy fatty acid. Fatty acid + Oxygen + [Reduced NADPH---hemoprotein reductase] <=> omega-Hydroxy fatty acid + [Oxidized NADPH---hemoprotein reductase] + H2O (R01348, EC 1.14.14.80). Catalysed by long-chain fatty acid omega-monooxygenase: cyp2u1 (118311847).

Name of this pathway: Fatty acid degradation - Scophthalmus maximus (turbot)
KEGG pathway smau00071
Class: Metabolism > Lipid metabolism

Modules complete in this genome:
beta-Oxidation, acyl-CoA synthesis (M00086)
beta-Oxidation (M00087)
